C-type lectin receptor signaling pathway - Chelonoidis abingdonii (Abingdon island giant tortoise)
KEGG pathway cabi04625
Organism: Chelonoidis abingdonii (Abingdon island giant tortoise) (Eukaryotes > Animals > Reptiles > Testudines)
Projected from a reference pathway through KEGG orthologs, so not all of it need apply to this organism.
Class: Organismal Systems > Immune system

C-type lectin receptors (CLRs) are a large superfamily of proteins characterized by the presence of one or more C-type lectin-like domains (CTLDs). CLRs function as pattern-recognition receptors (PRRs) for pathogen-derived ligands in dendric cells, macrophages, neutrophils, etc., such as Dectin-1 and Dectin-2 for recognition of fungi-derived B-glucan and high mannose-type carbohydrates. Upon ligand binding, CLRs stimulate intracellular signaling cascades that induce the production of inflammatory cytokines and chemokines, consequently triggering innate and adaptive immunity to pathogens.

## Interactions and regulation (reference wiring, genes placed by orthology)
- Key: -> activation, -| inhibition, => induced expression, =| repressed expression, --- binding, -+- dissociation, ..> indirect effect, -/- lost interaction, ... state change.
- LSP1 -> HRAS group (HRAS, KRAS, NRAS, MRAS, RRAS2, RRAS, 116840087 [KRAS]) (phosphorylation, indirect effect)
- HRAS group -> RAF1
- RAF1 -> RELA (phosphorylation)
- RELA --- RELB
- the complex of RELA + RELB => IL12A/IL12B; 116830711 [IL1B]/116830722 [IL1B]
- Calcium cation -> CALML4 group (CALML4, CALM1, CALM2, CALML6, CALM3, 116835055 [CALM], 116838844 [CALM])
- CALML4 group -> PPP3CA group (PPP3CA, PPP3CB, PPP3CC, PPP3R1)
- PPP3CA group -> NFATC1 group (NFATC1, NFATC2, NFATC3, NFATC4) (dephosphorylation)
- the complex of 116822739 [NLRP3] + 116827477 [PYCARD] -> 116818724 [CASP1]
- RELB --- NFKB2
- NFATC1 group => IL10; EGR2/EGR3; PTGS2
- D-Mannose -> 116825397 [CLEC4L_M]/116825787 [CLEC4L_M]
- 116825397 [CLEC4L_M]/116825787 [CLEC4L_M] --- LSP1
- LSP1 --- ARHGEF12
- LSP1 -> SRC (indirect effect)
- ARHGEF12 -> HRAS group; RHOA/116818892 [RHOA]
- RHOA/116818892 [RHOA] -> PAK1 (indirect effect)
- PAK1 -> RAF1 (phosphorylation)
- RAF1 --- KSR1; PLK3
- RELA --- NFKB1
- SRC -> RAF1 (phosphorylation)
- FCER1G --- SYK
- SYK -> CARD9
- CARD9 --- BCL10
- BCL10 --- 116821449 [MALT1]/116836274 [MALT1]
- CBLB -| SYK (ubiquitination)
- SYK -> PLCG2
- SYK --- PTPN11/116824594 [PTPN11]
- SYK -> MAP3K14 (phosphorylation, indirect effect)
- PLCG2 -> D-myo-Inositol 1,4,5-trisphosphate; Diacylglycerol
- D-myo-Inositol 1,4,5-trisphosphate -> ITPR1/ITPR2/ITPR3
- MAP3K14 -> CHUK (phosphorylation)
- CHUK -> NFKB2 (phosphorylation)
- PRKCD -> MAPK1
- PRKCD -> CARD9 (phosphorylation)
- MAPK1 -> Hydrogen peroxide/Hydroxyl radical (indirect effect)
- Hydrogen peroxide/Hydroxyl radical -> 116822739 [NLRP3]
- 116822739 [NLRP3] --- 116827477 [PYCARD]
- the complex of CARD9 + BCL10 + 116821449 [MALT1]/116836274 [MALT1] -> the complex of IKBKG + CHUK/IKBKB; MAPK12 group (MAPK12, MAPK11, MAPK14, MAPK13); MAPK8/MAPK10/MAPK9; MAPK1
- MAPK1 -> JUN (phosphorylation)
- MAPK8/MAPK10/MAPK9 -> JUN (phosphorylation)
- MAPK12 group -> JUN (phosphorylation)
- the complex of IKBKG + CHUK/IKBKB phosphorylates NFKBIA
- NFKBIA -+- the complex of NFKB1 + RELA
- the complex of CARD9 + BCL10 + 116821449 [MALT1]/116836274 [MALT1] -> CASP8/116836078 [CASP8]; the complex of IKBKG + CHUK/IKBKB; MAPK12 group; MAPK8/MAPK10/MAPK9; MAPK1
- CASP8/116836078 [CASP8] --- 116827477 [PYCARD]
- the complex of IKBKG + CHUK/IKBKB phosphorylates NFKBIA
- NFKBIA -+- the complex of NFKB1 + RELA
- IKBKG --- CHUK/IKBKB
- JUN => IL12A/IL12B
- the complex of NFKB1 + RELA => 116830711 [IL1B]/116830722 [IL1B]; TNF; IL6; IL12A/IL12B; IL10
- L-Fucose -> 116825397 [CLEC4L_M]/116825787 [CLEC4L_M]
- LSP1 --- IKBKE; CYLD/116815136 [CYLD]/116821537 [CYLD]
- IKBKE -> STAT1 (phosphorylation)
- IKBKE -| CYLD/116815136 [CYLD]/116821537 [CYLD] (phosphorylation)
- CYLD/116815136 [CYLD]/116821537 [CYLD] -| BCL3
- MAPKAPK2 -> LSP1 (phosphorylation)
- the complex of NFKB1 + RELA => IL6; IL10; IL12A/IL12B
- IRF9 --- STAT1
- STAT1 --- STAT2
- the complex of NFKB1 + RELA => IL6; 116830711 [IL1B]/116830722 [IL1B]; TNF
- the complex of STAT2 + STAT1 + IRF9 => IL17D
- Mycobacterial trehalose dimycolate -> 116823803 [CLEC4D]
- 116823803 [CLEC4D] --- FCER1G
- the complex of CARD9 + BCL10 + 116821449 [MALT1]/116836274 [MALT1] -> the complex of IKBKG + CHUK/IKBKB
- the complex of CARD9 + BCL10 + 116821449 [MALT1]/116836274 [MALT1] -> PIK3CB group (PIK3CB, PIK3CD, PIK3CA, PIK3R2, PIK3R3, PIK3R1) (indirect effect)
- PIK3CB group -> AKT1/AKT2/AKT3 (indirect effect)
- AKT1/AKT2/AKT3 -> MDM2 (phosphorylation)
- the complex of IKBKG + CHUK/IKBKB phosphorylates NFKBIA
- NFKBIA -+- the complex of NFKB1 + RELA
- MDM2 --- IRF1
- BCL3 --- NFKB1
- the complex of BCL3 + NFKB1 => IL10; 116823877 [CCL17]
- the complex of BCL3 + NFKB1 =| IL6; IL12A/IL12B
- the complex of MDM2 + IRF1 =| IL12A/IL12B
- FCER1G --- 116823803 [CLEC4D]
- the complex of CARD9 + BCL10 + 116821449 [MALT1]/116836274 [MALT1] -> the complex of IKBKG + CHUK/IKBKB
- NFKB1 --- RELA
- the complex of NFKB1 + RELA => IL6; IL12A/IL12B; 116830711 [IL1B]/116830722 [IL1B]
- NFATC1 group => IL17D

## Genes
- PIK3CB (116819437): phosphatidylinositol 4,5-bisphosphate 3-kinase catalytic subunit beta isoform [K00922; EC 2.7.1.153]
- PIK3CD (116821938): phosphatidylinositol 4,5-bisphosphate 3-kinase catalytic subunit delta isoform isoform X1 [K00922; EC 2.7.1.153]
- PIK3CA (116826683): phosphatidylinositol 4,5-bisphosphate 3-kinase catalytic subunit alpha isoform [K00922; EC 2.7.1.153]
- 116818724: caspase-1-like isoform X1 [K01370; EC 3.4.22.36]
- CALML4 (116815736): calmodulin-like protein 4 isoform X1 [K02183]
- CALM1 (116816893): calmodulin-1 [K02183]
- CALM2 (116818183): calmodulin-2 [K02183]
- CALML6 (116824639): calmodulin-like protein 6 isoform X1 [K02183]
- 116835055: calmodulin [K02183]
- CALM3 (116835238): calmodulin-3 [K02183]
- 116838844: calmodulin-1 [K02183]
- NFKB1 (116826296): nuclear factor NF-kappa-B p105 subunit isoform X1 [K02580]
- PIK3R2 (116826231): phosphatidylinositol 3-kinase regulatory subunit beta [K02649]
- PIK3R3 (116839230): phosphatidylinositol 3-kinase regulatory subunit gamma isoform X1 [K02649]
- PIK3R1 (116839322): phosphatidylinositol 3-kinase regulatory subunit alpha isoform X1 [K02649]
- HRAS (116820748): GTPase HRas [K02833]
- TNF (116822853): tumor necrosis factor isoform X1 [K03156]
- PPP3CA (116815032): serine/threonine-protein phosphatase 2B catalytic subunit alpha isoform isoform X1 [K04348; EC 3.1.3.16]
- PPP3CB (116818071): serine/threonine-protein phosphatase 2B catalytic subunit beta isoform isoform X1 [K04348; EC 3.1.3.16]
- PPP3CC (116836897): serine/threonine-protein phosphatase 2B catalytic subunit gamma isoform isoform X1 [K04348; EC 3.1.3.16]
- RAF1 (116820235): RAF proto-oncogene serine/threonine-protein kinase isoform X1 [K04366; EC 2.7.11.1]
- MAPK1 (116822806): mitogen-activated protein kinase 1 [K04371; EC 2.7.11.24]
- CASP8 (116836075): caspase-8 isoform X2 [K04398; EC 3.4.22.61]
- 116836078: caspase-8-like isoform X1 [K04398; EC 3.4.22.61]
- PAK1 (116819624): serine/threonine-protein kinase PAK 1 [K04409; EC 2.7.11.1]
- MAPK8 (116834967): mitogen-activated protein kinase 8 isoform X1 [K04440; EC 2.7.11.24]
- MAPK10 (116836546): mitogen-activated protein kinase 10 isoform X1 [K04440; EC 2.7.11.24]
- MAPK9 (116837726): mitogen-activated protein kinase 9 isoform X1 [K04440; EC 2.7.11.24]
- MAPK12 (116818466): mitogen-activated protein kinase 12 isoform X1 [K04441; EC 2.7.11.24]
- MAPK11 (116818471): mitogen-activated protein kinase 11 isoform X1 [K04441; EC 2.7.11.24]
- MAPK14 (116839140): mitogen-activated protein kinase 14 [K04441; EC 2.7.11.24]
- MAPK13 (116839153): mitogen-activated protein kinase 13 [K04441; EC 2.7.11.24]
- MAPKAPK2 (116832084): LOW QUALITY PROTEIN: MAP kinase-activated protein kinase 2 [K04443; EC 2.7.11.1]
- NFATC1 (116829505): nuclear factor of activated T-cells, cytoplasmic 1 isoform X1 [K04446]
- JUN (116838113): transcription factor AP-1 [K04448]
- AKT1 (116818117): RAC-alpha serine/threonine-protein kinase [K04456; EC 2.7.11.1]
- AKT2 (116833862): RAC-beta serine/threonine-protein kinase isoform X1 [K04456; EC 2.7.11.1]
- AKT3 (116837011): RAC-gamma serine/threonine-protein kinase isoform X1 [K04456; EC 2.7.11.1]
- MAP3K14 (116834675): mitogen-activated protein kinase kinase kinase 14 [K04466; EC 2.7.11.25]
- CHUK (116834403): inhibitor of nuclear factor kappa-B kinase subunit alpha [K04467; EC 2.7.11.10]
- NFKB2 (116823600): nuclear factor NF-kappa-B p100 subunit isoform X1 [K04469]
- RHOA (116816496): transforming protein RhoA [K04513]
- 116818892: transforming protein RhoA-like [K04513]
- 116830711: interleukin-1 beta-like [K04519]
- 116830722: interleukin-1 beta-like [K04519]
- IRF9 (116839039): interferon regulatory factor 9 [K04693]
- NFKBIA (116814874): NF-kappa-B inhibitor alpha [K04734]
- RELA (116838783): transcription factor p65 isoform X1 [K04735]
- ITPR1 (116827043): inositol 1,4,5-trisphosphate receptor type 1 [K04958]
- ITPR2 (116817304): inositol 1,4,5-trisphosphate receptor type 2 [K04959]
- ITPR3 (116818020): inositol 1,4,5-trisphosphate receptor type 3 isoform X1 [K04960]
- IL6 (116831337): interleukin-6 [K05405]
- IL12A (116815969): interleukin-12 subunit alpha [K05406]
- IL12B (116833140): interleukin-12 subunit beta [K05425]
- IL10 (116832096): interleukin-10 [K05443]
- IL17D (116816475): interleukin-17D [K05492]
- SRC (116817358): proto-oncogene tyrosine-protein kinase Src isoform X1 [K05704; EC 2.7.10.2]
- SYK (116828365): tyrosine-protein kinase SYK isoform X1 [K05855; EC 2.7.10.2]
- PLCG2 (116816699): 1-phosphatidylinositol 4,5-bisphosphate phosphodiesterase gamma-2 [K05859; EC 3.1.4.11]
- PRKCD (116820430): protein kinase C delta type [K06068; EC 2.7.11.13]
- PPP3R1 (116840138): calcineurin subunit B type 1 [K06268]
- 116825397: C-type lectin domain family 10 member A-like [K06563]
- 116825787: hepatic lectin-like [K06563]
- MDM2 (116834452): E3 ubiquitin-protein ligase Mdm2 isoform X1 [K06643; EC 2.3.2.27]
- IKBKB (116819035): inhibitor of nuclear factor kappa-B kinase subunit beta isoform X1 [K07209; EC 2.7.11.10]
- IKBKG (116823432): NF-kappa-B essential modulator [K07210]
- IKBKE (116832079): inhibitor of nuclear factor kappa-B kinase subunit epsilon isoform X1 [K07211; EC 2.7.11.10]
- 116824594: tyrosine-protein phosphatase non-receptor type 11-like isoform X1 [K07293; EC 3.1.3.48]
- PTPN11 (116836789): tyrosine-protein phosphatase non-receptor type 11 isoform X1 [K07293; EC 3.1.3.48]
- BCL10 (116835745): B-cell CLL/lymphoma 10 [K07368]
- 116821449: mucosa-associated lymphoid tissue lymphoma translocation protein 1-like isoform X1 [K07369; EC 3.4.22.-]
- 116836274: mucosa-associated lymphoid tissue lymphoma translocation protein 1-like isoform X1 [K07369; EC 3.4.22.-]
- ARHGEF12 (116824797): rho guanine nucleotide exchange factor 12 [K07532]
- KRAS (116830341): GTPase KRas isoform X1 [K07827]
- 116840087: GTPase HRas-like isoform X1 [K07827]
- NRAS (116816930): GTPase NRas [K07828]
- RRAS2 (116817231): ras-related protein R-Ras2 [K07830]
- RRAS (116818008): ras-related protein R-Ras [K07830]
- MRAS (116834018): ras-related protein M-Ras [K07831]
- FCER1G (116816143): high affinity immunoglobulin epsilon receptor subunit gamma [K07983]
- 116815136: LOW QUALITY PROTEIN: ubiquitin carboxyl-terminal hydrolase CYLD-like [K08601; EC 3.4.19.12]
- CYLD (116819595): ubiquitin carboxyl-terminal hydrolase CYLD isoform X1 [K08601; EC 3.4.19.12]
- 116821537: LOW QUALITY PROTEIN: ubiquitin carboxyl-terminal hydrolase CYLD-like [K08601; EC 3.4.19.12]
- PLK3 (116832549): serine/threonine-protein kinase PLK3 [K08862; EC 2.7.11.21]
- RELB (116835303): transcription factor RelB isoform X1 [K09253]
- BCL3 (116823909): B-cell lymphoma 3 protein [K09258]
- IRF1 (116818322): interferon regulatory factor 1 [K09444]
- 116823803: C-type lectin domain family 4 member D-like [K10058]
- STAT1 (116815204): signal transducer and activator of transcription 1-alpha/beta isoform X1 [K11220]
- STAT2 (116827740): LOW QUALITY PROTEIN: signal transducer and activator of transcription 2 [K11221]
- PTGS2 (116826611): prostaglandin G/H synthase 2 [K11987; EC 1.14.99.1]
- EGR2 (116822444): E3 SUMO-protein ligase EGR2 [K12496]
- EGR3 (116836931): early growth response protein 3 isoform X1 [K12497]
- CARD9 (116817458): caspase recruitment domain-containing protein 9 [K12794]
- 116827477: apoptosis-associated speck-like protein containing a CARD [K12799]
- 116822739: NACHT, LRR and PYD domains-containing protein 3-like [K12800]
- LSP1 (116819115): lymphocyte-specific protein 1 [K14957]
- KSR1 (116824249): kinase suppressor of Ras 1 isoform X1 [K14958]
- NFATC2 (116838655): nuclear factor of activated T-cells, cytoplasmic 2 isoform X1 [K17332]
- NFATC3 (116825183): nuclear factor of activated T-cells, cytoplasmic 3 isoform X1 [K17333]
- NFATC4 (116821536): LOW QUALITY PROTEIN: nuclear factor of activated T-cells, cytoplasmic 4 [K17334]
- 116823877: C-C motif chemokine 17-like [K21083]
- CBLB (116816526): E3 ubiquitin-protein ligase CBL-B isoform X3 [K22517; EC 2.3.2.27]
